# Chlorocyclohexane and chlorobenzene degradation - Marinibacterium anthonyi
KEGG pathway manh00361
Organism: Marinibacterium anthonyi (Prokaryotes > Bacteria > Alphaproteobacteria > Marinibacterium)
Derived from the reference map by orthology, which does not show that the pathway is active here.
Class: Metabolism > Xenobiotics biodegradation and metabolism

Reactions:
* 2-Chloromaleylacetate => 2-Maleylacetate. 2-Chloromaleylacetate + NADH <=> 2-Maleylacetate + NAD+ + Cl- (R05355, EC 1.3.1.32). Catalysed by maleylacetate reductase: tfdF (LA6_002260).
* Benzene-1,2,4-triol => 2-Maleylacetate. Benzene-1,2,4-triol + Oxygen <=> 2-Maleylacetate (R03891, EC 1.13.11.37). Catalysed by hydroxyquinol 1,2-dioxygenase: chqB (LA6_002263).
* 2,5-Dichloro-carboxymethylenebut-2-en-4-olide => 2,5-Dichloro-4-oxohex-2-enedioate. 2,5-Dichloro-carboxymethylenebut-2-en-4-olide + H2O <=> 2,5-Dichloro-4-oxohex-2-enedioate (R06835, EC 3.1.1.45). Catalysed by carboxymethylenebutenolidase: clcD (LA6_005769).
* 2,5-Dichloro-4-oxohex-2-enedioate => 2-Chloro-3-oxoadipate. 2,5-Dichloro-4-oxohex-2-enedioate + 2 NADH + 2 H+ <=> 2-Chloro-3-oxoadipate + Hydrochloric acid + 2 NAD+ (R06848, EC 1.3.1.32). Catalysed by maleylacetate reductase: tfdF.
* Chloroacetic acid => Glycolate. Chloroacetic acid + H2O <=> Glycolate + Hydrochloric acid (R05287, EC 3.8.1.2, 3.8.1.3). Catalysed by 2-haloacid dehalogenase: hdl_IVa (LA6_000797); haloacetate dehalogenase: dehH1 (LA6_001567).
* cis-2-Chloro-4-carboxymethylenebut-2-en-1,4-olide => 2-Chloromaleylacetate. cis-2-Chloro-4-carboxymethylenebut-2-en-1,4-olide + H2O <=> 2-Chloromaleylacetate (R05511, EC 3.1.1.45). Catalysed by carboxymethylenebutenolidase: clcD.
* trans-4-Carboxymethylenebut-2-en-4-olide => 2-Maleylacetate. trans-4-Carboxymethylenebut-2-en-4-olide + H2O <=> 2-Maleylacetate (R06838, EC 3.1.1.45). Catalysed by carboxymethylenebutenolidase: clcD.
* 4-Chlorocatechol => 3-Chloro-cis,cis-muconate. 4-Chlorocatechol + Oxygen <=> 3-Chloro-cis,cis-muconate (R04258, EC 1.13.11.1). Catalysed by catechol 1,2-dioxygenase: npcC_2 (LA6_002980), npcC_3 (LA6_005884).
* cis-4-Carboxymethylenebut-2-en-4-olide => 2-Maleylacetate. cis-4-Carboxymethylenebut-2-en-4-olide + H2O <=> 2-Maleylacetate (R03893, EC 3.1.1.45). Catalysed by carboxymethylenebutenolidase: clcD.
* 3-Chloro-cis,cis-muconate => Protoanemonin. 3-Chloro-cis,cis-muconate <=> Protoanemonin + Hydrochloric acid + CO2 (R05390, EC 5.5.1.1). Catalysed by muconate cycloisomerase: catB_1 (LA6_002978), catB_2 (LA6_005895).
* Protoanemonin => cis-Acetylacrylate. Protoanemonin + H2O <=> cis-Acetylacrylate (R05510, EC 3.1.1.45). Catalysed by carboxymethylenebutenolidase: clcD.
* Tetrachlorocatechol => Tetrachloro-cis,cis-muconate. Tetrachlorocatechol + Oxygen <=> Tetrachloro-cis,cis-muconate (R09134, EC 1.13.11.1). Catalysed by catechol 1,2-dioxygenase: npcC_2, npcC_3.
* 2,3,5-Trichlorodienelactone => 2,3,5-Trichloromaleylacetate. 2,3,5-Trichlorodienelactone + H2O <=> 2,3,5-Trichloromaleylacetate (R09136, EC 3.1.1.45). Catalysed by carboxymethylenebutenolidase: clcD.
* 2,3,5-Trichloromaleylacetate => 2,4-Dichloro-3-oxoadipate. 2,3,5-Trichloromaleylacetate + 2 NADH + 2 H+ <=> 2,4-Dichloro-3-oxoadipate + 2 NAD+ + Hydrochloric acid (R09137, EC 1.3.1.32). Catalysed by maleylacetate reductase: tfdF.
* 2,3,5-Trichloromaleylacetate => 2,4-Dichloro-3-oxoadipate. 2,3,5-Trichloromaleylacetate + 2 NADPH + 2 H+ <=> 2,4-Dichloro-3-oxoadipate + 2 NADP+ + Hydrochloric acid (R09138, EC 1.3.1.32). Catalysed by maleylacetate reductase: tfdF.
